Organism: Jiangella alkaliphila. Proteins placed by automatic annotation (unreviewed entries).

Sub-pathway: heme O from protoheme
Step 1 of 1: heme o synthase (EC 2.5.1.141). Genes: ctaB (SAMN04488563_4869, A0A1H2L2Q2)
  heme b + (2E,6E)-farnesyl diphosphate + H2O = Fe(II)-heme o + diphosphate [RHEA:28070]

Pathway: heme O biosynthesis (porphyrin-containing compound metabolism) in Jiangella alkaliphila.
